Organism: Hucho hucho. Proteins placed by automatic annotation (unreviewed entries).

Member: tRNA(Phe) 7-[(3-amino-3-carboxypropyl)-4-demethylwyosine(37)-N(4)]-methyltransferase (EC 2.1.1.282). Genes: ENSHHUG00000021753.1 (A0A4W5M858)
  4-demethyl-7-[(3S)-3-amino-3-carboxypropyl]wyosine(37) in tRNA(Phe) + S-adenosyl-L-methionine = 7-[(3S)-3-amino-3-carboxypropyl]wyosine(37) in tRNA(Phe) + S-adenosyl-L-homocysteine + H(+) [RHEA:36635]

Pathway: wybutosine-tRNA(Phe) biosynthesis (trna modification) in Hucho hucho.
